# Aminoacyl-tRNA biosynthesis - Leguminivora glycinivorella (soybean pod borer)
KEGG pathway lgly00970
Organism: Leguminivora glycinivorella (soybean pod borer) (Eukaryotes > Animals > Insects > Lepidoptera)
Projected from a reference pathway through KEGG orthologs, so not all of it need apply to this organism.
Class: Genetic Information Processing > Translation

Reactions
- L-Tyrosine => L-Tyrosyl-tRNA(Tyr). ATP + L-Tyrosine + tRNA(Tyr) <=> AMP + Diphosphate + L-Tyrosyl-tRNA(Tyr) (R02918, EC 6.1.1.1). Catalysed by tyrosyl-tRNA synthetase: TyrRS-m (125233643), TyrRS (125233840).
- L-Alanine => L-Alanyl-tRNA. ATP + L-Alanine + tRNA(Ala) <=> AMP + Diphosphate + L-Alanyl-tRNA (R03038, EC 6.1.1.7). Catalysed by alanyl-tRNA synthetase: AlaRS-m (125232327).
- L-Arginine => L-Arginyl-tRNA(Arg). ATP + L-Arginine + tRNA(Arg) <=> AMP + Diphosphate + L-Arginyl-tRNA(Arg) (R03646, EC 6.1.1.19). Catalysed by arginyl-tRNA synthetase: ArgRS-m (125228833), 125231288, 125231307.
- L-Asparagine => L-Asparaginyl-tRNA(Asn). ATP + L-Asparagine + tRNA(Asn) <=> AMP + Diphosphate + L-Asparaginyl-tRNA(Asn) (R03648, EC 6.1.1.22). Catalysed by asparaginyl-tRNA synthetase: AsnRS-m (125235814), AsnRS (125236288).
- L-Asparaginyl-tRNA(Asn) => L-Aspartyl-tRNA(Asn). L-Asparaginyl-tRNA(Asn) + L-Glutamate + Orthophosphate + ADP <=> L-Aspartyl-tRNA(Asn) + L-Glutamine + ATP + H2O (R04212, EC 6.3.5.6). Catalysed by aspartyl-tRNA(Asn)/glutamyl-tRNA(Gln) amidotransferase subunit A: GatA (125238338); aspartyl-tRNA(Asn)/glutamyl-tRNA(Gln) amidotransferase subunit B: GatB (125234697).
- L-Cysteine => L-Cysteinyl-tRNA(Cys). ATP + L-Cysteine + tRNA(Cys) <=> AMP + Diphosphate + L-Cysteinyl-tRNA(Cys) (R03650, EC 6.1.1.16). Catalysed by cysteinyl-tRNA synthetase: CysRS (125228998), CysRS-m (125229616).
- L-Glutamine => Glutaminyl-tRNA. ATP + L-Glutamine + tRNA(Gln) <=> AMP + Diphosphate + Glutaminyl-tRNA (R03652, EC 6.1.1.18). Catalysed by glutaminyl-tRNA synthetase: GlnRS (125228993).
- Glutaminyl-tRNA => L-Glutamyl-tRNA(Gln). Glutaminyl-tRNA + L-Glutamate + Orthophosphate + ADP <=> L-Glutamyl-tRNA(Gln) + L-Glutamine + ATP + H2O (R03905, EC 6.3.5.7). Catalysed by aspartyl-tRNA(Asn)/glutamyl-tRNA(Gln) amidotransferase subunit A: GatA; aspartyl-tRNA(Asn)/glutamyl-tRNA(Gln) amidotransferase subunit B: GatB.
- Glycine => Glycyl-tRNA(Gly). ATP + Glycine + tRNA(Gly) <=> AMP + Diphosphate + Glycyl-tRNA(Gly) (R03654, EC 6.1.1.14). Catalysed by glycyl-tRNA synthetase: GlyRS (125241554).
- L-Histidine => L-Histidyl-tRNA(His). ATP + L-Histidine + tRNA(His) <=> AMP + Diphosphate + L-Histidyl-tRNA(His) (R03655, EC 6.1.1.21). Catalysed by histidyl-tRNA synthetase: HisRS (125229039).
- L-Isoleucine => L-Isoleucyl-tRNA(Ile). ATP + L-Isoleucine + tRNA(Ile) <=> AMP + Diphosphate + L-Isoleucyl-tRNA(Ile) (R03656, EC 6.1.1.5). Catalysed by isoleucyl-tRNA synthetase: IleRS (125234056), IleRS-m (125237979).
- L-Leucine => L-Leucyl-tRNA. ATP + L-Leucine + tRNA(Leu) <=> AMP + Diphosphate + L-Leucyl-tRNA (R03657, EC 6.1.1.4). Catalysed by leucyl-tRNA synthetase: LeuRS-m (125225400), LeuRS (125228801).
- L-Lysine => L-Lysyl-tRNA. ATP + L-Lysine + tRNA(Lys) <=> AMP + Diphosphate + L-Lysyl-tRNA (R03658, EC 6.1.1.6). Catalysed by lysyl-tRNA synthetase, class II: LysRS (125226979).
- L-Methionine => L-Methionyl-tRNA. ATP + L-Methionine + tRNA(Met) <=> AMP + Diphosphate + L-Methionyl-tRNA (R03659, EC 6.1.1.10). Catalysed by methionyl-tRNA synthetase: MetRS-m (125238427), MetRS (125238648).
- L-Methionyl-tRNA + 10-Formyltetrahydrofolate <=> Tetrahydrofolate + N-Formylmethionyl-tRNA (R03940, EC 2.1.2.9). Catalysed by methionyl-tRNA formyltransferase: 125224737.
- L-Phenylalanine => L-Phenylalanyl-tRNA(Phe). ATP + L-Phenylalanine + tRNA(Phe) <=> AMP + Diphosphate + L-Phenylalanyl-tRNA(Phe) (R03660, EC 6.1.1.20). Catalysed by phenylalanyl-tRNA synthetase alpha chain: alpha-PheRS (125237146); phenylalanyl-tRNA synthetase beta chain: beta-PheRS (125242003).
- L-Proline => L-Prolyl-tRNA(Pro). ATP + L-Proline + tRNA(Pro) <=> AMP + Diphosphate + L-Prolyl-tRNA(Pro) (R03661, EC 6.1.1.15). Catalysed by prolyl-tRNA synthetase: ProRS-m (125240122); bifunctional glutamyl/prolyl-tRNA synthetase: GluProRS (125232620).
- L-Serine => L-Seryl-tRNA(Ser). ATP + L-Serine + tRNA(Ser) <=> AMP + Diphosphate + L-Seryl-tRNA(Ser) (R03662, EC 6.1.1.11). Catalysed by seryl-tRNA synthetase: SerRS-m (125230544), SerRS (125234438), 125236582, 125242173.
- L-Threonine => L-Threonyl-tRNA(Thr). ATP + L-Threonine + tRNA(Thr) <=> AMP + Diphosphate + L-Threonyl-tRNA(Thr) (R03663, EC 6.1.1.3). Catalysed by threonyl-tRNA synthetase: ThrRS (125234483).
- L-Tryptophan => L-Tryptophanyl-tRNA(Trp). ATP + L-Tryptophan + tRNA(Trp) <=> AMP + Diphosphate + L-Tryptophanyl-tRNA(Trp) (R03664, EC 6.1.1.2). Catalysed by tryptophanyl-tRNA synthetase: TrpRS-m (125231793), TrpRS (125232881).
- L-Valine => L-Valyl-tRNA(Val). ATP + L-Valine + tRNA(Val) <=> AMP + Diphosphate + L-Valyl-tRNA(Val) (R03665, EC 6.1.1.9). Catalysed by valyl-tRNA synthetase: ValRS (125230662), ValRS-m (125237059).
- L-Aspartate => L-Aspartyl-tRNA(Asp). tRNA(Asp) + L-Aspartate + ATP <=> L-Aspartyl-tRNA(Asp) + Diphosphate + AMP (R05577, EC 6.1.1.12). Catalysed by aspartyl-tRNA synthetase: AspRS-m (125226182); aspartyl-tRNA synthetase: AspRS (125238580).
- L-Glutamate => L-Glutamyl-tRNA(Glu). tRNA(Glu) + L-Glutamate + ATP <=> L-Glutamyl-tRNA(Glu) + Diphosphate + AMP (R05578, EC 6.1.1.17). Catalysed by glutamyl-tRNA synthetase: GluRS-m (125241824); bifunctional glutamyl/prolyl-tRNA synthetase: GluProRS.
- L-Serine => L-Seryl-tRNA(Sec). ATP + L-Serine + tRNA(Sec) <=> AMP + Diphosphate + L-Seryl-tRNA(Sec) (R08218, EC 6.1.1.11). Catalysed by seryl-tRNA synthetase: SerRS-m, SerRS, 125236582, 125242173.
